One subsystem of AGORA2 Roseomonas cervicalis ATCC 49957, a genome-scale metabolic model of Roseomonas cervicalis ATCC 49957, version 2.01: 9 reactions and 15 genes.

1. Carbamoyl-Phosphate Synthase (Glutamine-Hydrolysing), EC 6.3.5.5
   2 ATP + L-glutamine + Water + Bicarbonate -> 2 ADP + Carbamoyl phosphate + L-glutamate + 2 proton + hydrogenphosphate  (cytosol)
   Genes: HMPREF0731_RS10090 and HMPREF0731_RS10080
   Rhea 18636; KEGG R00575; MetaNetX MNXR96485

2. aspartate carbamoyltransferase, EC 2.1.3.2
   L-aspartate + Carbamoyl phosphate -> N-Carbamoyl-L-aspartate + proton + hydrogenphosphate  (cytosol)
   Genes: HMPREF0731_RS01835
   Rhea 20016; KEGG R01397; MetaNetX MNXR96080

3. Dihydroorotase, EC 3.5.2.3
   (S)-dihydroorotate + Water <-> N-Carbamoyl-L-aspartate + proton  (cytosol)
   Genes: HMPREF0731_RS01840 or HMPREF0731_RS08015
   Rhea 24299; KEGG R01993; MetaNetX MNXR97428

4. CTP Synthase (Glutamine), EC 6.3.4.2
   ATP + L-glutamine + Water + UTP -> ADP + CTP + L-glutamate + 2 proton + hydrogenphosphate  (cytosol)
   Genes: HMPREF0731_RS20360
   Rhea 26429; KEGG R00573; MetaNetX MNXR96945

5. dihydoorotic acid dehydrogenase (quinone8), EC 1.3.5.2
   (S)-dihydroorotate + Ubiquinone-8 -> Orotate + Ubiquinol-8  (cytosol)
   Genes: HMPREF0731_RS08320
   MetaNetX MNXR68704

6. Orotidine-5-phosphate pyrophosphate phosphoribosyltransferase, EC 2.4.2.10
   Orotate + 5-Phospho-alpha-D-ribose 1-diphosphate -> Orotidine 5-phosphate + Diphosphate  (cytosol)
   Genes: HMPREF0731_RS04905
   MetaNetX MNXR69599

7. Orotidine-5-Phosphate Decarboxylase, EC 4.1.1.23
   proton + Orotidine 5-phosphate -> Carbon dioxide + UMP  (cytosol)
   Genes: HMPREF0731_RS14090
   Rhea 11599; KEGG R00965; MetaNetX MNXR102190

8. dihydroorotic acid (menaquinone-8), EC 1.3.5.2
   (S)-dihydroorotate + Menaquinone 8 -> Menaquinol 8 + Orotate  (cytosol)
   Genes: HMPREF0731_RS08320
   MetaNetX MNXR26702

9. yUMP synthetase, EC 4.2.1.70
   alpha-D-Ribose 5-phosphate + uracil <-> Water + Pseudouridine 5-phosphate  (cytosol)
   Genes: (HMPREF0731_RS13720 and HMPREF0731_RS00740) or (HMPREF0731_RS04430 and unknown genes and HMPREF0731_RS11775 and (HMPREF0731_RS02190 or HMPREF0731_RS11490))
   MetaNetX MNXR70083

Genes: HMPREF0731_RS01835, HMPREF0731_RS10090, HMPREF0731_RS10080, HMPREF0731_RS20360, HMPREF0731_RS08320, HMPREF0731_RS01840, HMPREF0731_RS08015, HMPREF0731_RS14090, HMPREF0731_RS04905, HMPREF0731_RS13720, HMPREF0731_RS00740, HMPREF0731_RS04430, HMPREF0731_RS11775, HMPREF0731_RS02190, HMPREF0731_RS11490

Subsystem: Pyrimidine synthesis